DNA replication in Bremerella cremea

Class: Genetic information processing. Proteins placed by automatic annotation (unreviewed entries).

Member: ribonucleoside-diphosphate reductase (EC 1.17.4.1). Genes: DTL42_17155 (A0A368KQE4), DTL42_17150 (A0A368KQU0)
  a 2'-deoxyribonucleoside 5'-diphosphate + [thioredoxin]-disulfide + H2O = a ribonucleoside 5'-diphosphate + [thioredoxin]-dithiol [RHEA:23252]
